AGORA2 Sediminibacterium salmoneum NBRC 103935: NAD metabolism
Organism: Sediminibacterium salmoneum NBRC 103935
17 reactions and 14 genes.

reaction | equation | compartment | EC | gene rule | PMID
ASPO1: L-aspartate oxidase | L-aspartate + H2O + O2 -> Hydrogen peroxide + Ammonium + Oxaloacetate | cytosol | 1.4.3.16 | P767_RS0113175 | -
ASPO5: L-aspartate oxidase | L-aspartate + Fumarate -> H+ + Iminoaspartate + Succinate | cytosol | 1.4.3.16 | - | -
ASPO6: L-aspartate oxidase | L-aspartate + O2 -> Hydrogen peroxide + H+ + Iminoaspartate | cytosol | 1.4.3.16 | P767_RS0113175 | -
NADK: NAD Kinase | ATP + NAD+ -> ADP + H+ + NADP+ | cytosol | 2.7.1.23 | P767_RS0112050 | -
NADK2: NAD kinase (dTTP) | dTTP + NAD+ -> dTDP + H+ + NADP+ | cytosol | 2.7.1.23 | P767_RS0112050 | -
NMNPH: NMN phosphatase | ADP + H+ + NMN -> ATP + N-Ribosylnicotinamide | cytosol | 3.1.3.2 | P767_RS0110770 | -
PNP: Purine-Nucleoside Phosphorylase | phosphate + N-Ribosylnicotinamide <-> H+ + Nicotinamide + alpha-D-Ribose 1-phosphate | cytosol | 2.4.2.-, 2.4.2.1 | P767_RS0105555 | -
NNAM: nicotinamidase | H2O + Nicotinamide -> Nicotinate + Ammonium | cytosol | 3.5.1.19 | - | -
NAPRT: NAPRTase | H+ + Nicotinate + 5-Phospho-alpha-D-ribose 1-diphosphate -> Nicotinate D-ribonucleotide + Diphosphate | cytosol | 2.4.2.11 | - | -
NNATr: Nicotinate-Nucleotide Adenylyltransferase | ATP + H+ + Nicotinate D-ribonucleotide -> Deamino-NAD+ + Diphosphate | cytosol | 2.7.7.1, 2.7.7.18 | P767_RS0111040 | -
NADS1: NAD synthase (nh3) | ATP + Deamino-NAD+ + Ammonium -> AMP + H+ + NAD+ + Diphosphate | cytosol | 6.3.1.5, 6.3.5.1 | P767_RS0113610 | -
NADS2: NAD Synthase (Glutamine-Hydrolysing) | ATP + Deamino-NAD+ + L-glutamine + H2O -> AMP + L-glutamate + H+ + NAD+ + Diphosphate | cytosol | 6.3.5.1 | P767_RS0113610 | -
NNDMBRT: Nicotinate-nucleotide dimethylbenzimidazole phosphoribosyltransferase | 5,6-Dimethylbenzimidazole + Nicotinate D-ribonucleotide -> N1-(5-Phospho-alpha-D-ribosyl)-5,6-dimethylbenzimidazole + H+ + Nicotinate | cytosol | 2.4.2.21 | P767_RS0109290 | -
NP1_r: nucleotide phosphatase | H+ + Nicotinate + alpha-D-Ribose 1-phosphate <-> Nicotinate D-ribonucleoside + phosphate | cytosol | 2.4.2.1 | P767_RS0105555 | -
NT5C: Nicotinate D-Ribonucleotide Phosphohydrolase | H2O + Nicotinate D-ribonucleotide -> Nicotinate D-ribonucleoside + phosphate | cytosol | 3.1.3.-, 3.1.3.5 | P767_RS16290 or P767_RS0114780 or P767_RS16295 | -
NNDPR: Nicotinate-Nucleotide Diphosphorylase (Carboxylating) | 2 H+ + 5-Phospho-alpha-D-ribose 1-diphosphate + quinolinate(2-) -> CO2 + Nicotinate D-ribonucleotide + Diphosphate | cytosol | 2.4.2.19 | P767_RS0113660 | -
THD1: NAD(P) transhydrogenase (B-specific) | NAD+ + NADPH <-> NADH + NADP+ | cytosol | 1.6.1.1 | (P767_RS0100885 or P767_RS0100890) or P767_RS0100895 | -